Organism: Solanum tuberosum
Source: MapMan bin assignment (Mercator4 v7, UniTato)

Genes assigned to this bin (1):
- Soltu.DM.08G028000

MapMan bin: Protein homeostasis > proteolysis > metallopeptidase activities > M1-class aminopeptidase activities > broad substrate-specificity aminopeptidase *(MPA1)
Identifier: 19.3.6.1.2
Parent bin: Protein homeostasis > proteolysis > metallopeptidase activities > M1-class aminopeptidase activities
